Tetrahydrofolate interconversion in Cognatishimia activa

Class: One-carbon metabolism. Proteins placed by automatic annotation (unreviewed entries).

Member: glycine hydroxymethyltransferase (EC 2.1.2.1); D-alanine 2-hydroxymethyltransferase (EC 2.1.2.7). Genes: glyA1 (TA5114_01521, A0A0P1IUV3)
  (6R)-5,10-methylene-5,6,7,8-tetrahydrofolate + glycine + H2O = (6S)-5,6,7,8-tetrahydrofolate + L-serine [RHEA:15481]
  (6R)-5,10-methylene-5,6,7,8-tetrahydrofolate + D-alanine + H2O = 2-methylserine + (6S)-5,6,7,8-tetrahydrofolate [RHEA:10064]
Member: methylenetetrahydrofolate reductase (NADH) (EC 1.5.1.54); methylenetetrahydrofolate reductase [NAD(P)H] (EC 1.5.1.20). Genes: metF (TA5114_00769, A0A0P1IN63)
  (6S)-5-methyl-5,6,7,8-tetrahydrofolate + NAD(+) = (6R)-5,10-methylene-5,6,7,8-tetrahydrofolate + NADH + H(+) [RHEA:19821]
Member: formate--tetrahydrofolate ligase (EC 6.3.4.3). Genes: fhs (TA5114_02362, A0A0P1ISS4)
  (6S)-5,6,7,8-tetrahydrofolate + formate + ATP = (6R)-10-formyltetrahydrofolate + ADP + phosphate [RHEA:20221]
Member: methenyltetrahydrofolate cyclohydrolase (EC 3.5.4.9); methylenetetrahydrofolate dehydrogenase (NADP(+)) (EC 1.5.1.5). Genes: folD (TA5114_02364, A0A0P1ISN2)
  (6R)-5,10-methenyltetrahydrofolate + H2O = (6R)-10-formyltetrahydrofolate + H(+) [RHEA:23700]
  (6R)-5,10-methylene-5,6,7,8-tetrahydrofolate + NADP(+) = (6R)-5,10-methenyltetrahydrofolate + NADPH [RHEA:22812]
